FAD biosynthesis in Solihabitans fulvus

Class: Cofactor biosynthesis. Proteins placed by automatic annotation (unreviewed entries).

Sub-pathway: FAD from FMN
Step 1 of 1: FAD synthase (EC 2.7.7.2); riboflavin kinase (EC 2.7.1.26). Genes: F0L68_22400 (A0A5B2X5T5)
  FMN + ATP + H(+) = FAD + diphosphate [RHEA:17237]
  riboflavin + ATP = FMN + ADP + H(+) [RHEA:14357]
